Organism: Allostigmatella aurantiaca. Proteins placed by automatic annotation (unreviewed entries).

Sub-pathway: 7,8-dihydroneopterin triphosphate from GTP
Step 1 of 1: GTP cyclohydrolase I (EC 3.5.4.16). Genes: SAMN05444354_12495 (A0A1H8BT98)
  GTP + H2O = 7,8-dihydroneopterin 3'-triphosphate + formate + H(+) [RHEA:17473]

Pathway: 7,8-dihydroneopterin triphosphate biosynthesis (cofactor biosynthesis) in Allostigmatella aurantiaca.
